Organism: Malus domestica
Source: MapMan bin assignment (PLAZA 5.0)

Genes assigned to this bin (9):
MD08G1016600, MD15G1015900, MD15G1015800, MD08G1016900, MD13G1087700, MD08G1017000, MD15G1016000, MD08G1082100, MD15G1015700

MapMan bin: Cell wall organisation > pectin > rhamnogalacturonan I > modification and degradation > rhamnogalacturonan-I galactose oxidase (RUBY)
Identifier: 21.3.2.2.1
Parent bin: Cell wall organisation > pectin > rhamnogalacturonan I > modification and degradation
